Organism: Phaseolus vulgaris
Source: PlantRegMap
Method: promoter motif matches that lie in conserved elements or pass the FunTFBS conservation filter

Targets with a functional binding site (FunTFBS) (34):
Phvul.004G026400, Phvul.007G253300, Phvul.007G116700, Phvul.008G177600, Phvul.009G057000, Phvul.007G232400, Phvul.002G061700, Phvul.008G015700, Phvul.008G208200, Phvul.008G222200, Phvul.001G128100, Phvul.009G107500, Phvul.003G126800, Phvul.008G173500, Phvul.002G222200, Phvul.004G162000, Phvul.001G128600, Phvul.009G068000, Phvul.001G251200, Phvul.003G041000, Phvul.001G261700, Phvul.003G217400, Phvul.002G162600, Phvul.003G155000, Phvul.010G140100,
Phvul.005G059300, Phvul.008G093000, Phvul.010G145800, Phvul.008G051800, Phvul.001G148800, Phvul.003G145300, Phvul.005G018200, Phvul.003G294300, Phvul.007G144100

Targets with a motif in a conserved element (106):
Phvul.005G029800, Phvul.002G287300, Phvul.007G096000, Phvul.011G159400, Phvul.004G010700, Phvul.003G074800, Phvul.007G117400, Phvul.003G217700, Phvul.011G204900, Phvul.010G113800, Phvul.004G111400, Phvul.001G175800, Phvul.002G196400, Phvul.003G116100, Phvul.007G204000, Phvul.007G170100, Phvul.008G103600, Phvul.003G127000, Phvul.003G174700, Phvul.008G060700, Phvul.002G210200, Phvul.008G260100, Phvul.007G273900, Phvul.006G188600, Phvul.009G157100,
Phvul.001G075400, Phvul.007G129500, Phvul.009G120500, Phvul.006G078700, Phvul.009G142800, Phvul.003G138400, Phvul.011G201200, Phvul.007G157600, Phvul.007G168500, Phvul.002G098400, Phvul.011G092600, Phvul.007G218900, Phvul.011G015800, Phvul.006G144500, Phvul.003G067200, Phvul.002G062500, Phvul.008G290100, Phvul.011G205400, Phvul.002G148800, Phvul.002G141300, Phvul.011G013900, Phvul.002G186400, Phvul.006G190000, Phvul.008G286400, Phvul.011G204200,
Phvul.011G205300, Phvul.001G212600, Phvul.003G116900, Phvul.002G290400, Phvul.006G150200, Phvul.005G117200, Phvul.005G075700, Phvul.002G115700, Phvul.008G026300, Phvul.009G031300, Phvul.004G173200, Phvul.011G196700, Phvul.003G167700, Phvul.002G167300, Phvul.003G194400, Phvul.003G203900, Phvul.008G193200, Phvul.008G061800, Phvul.011G079300, Phvul.002G194200, Phvul.008G290000, Phvul.002G315100, Phvul.005G086400, Phvul.002G180300, Phvul.005G084700,
Phvul.002G282200, Phvul.010G125800, Phvul.011G039900, Phvul.003G175800, Phvul.002G241700, Phvul.011G032500, Phvul.009G154400, Phvul.010G095900, Phvul.006G212100, Phvul.002G061000, Phvul.003G025600, Phvul.005G147700, Phvul.002G282900, Phvul.004G104300, Phvul.005G147900, Phvul.002G279800, Phvul.009G204400, Phvul.004G063900, Phvul.011G126500, Phvul.004G062900, Phvul.003G168800, Phvul.007G182300, Phvul.003G081300, Phvul.009G061000, Phvul.001G083300,
Phvul.011G002300, Phvul.001G140900, Phvul.008G231900, Phvul.008G050500, Phvul.005G021100, Phvul.007G165600

Regulon: Phvul.009G016300 targets
